Guanine degradation in Decorospora gaudefroyi

Class: Purine metabolism. Proteins placed by automatic annotation (unreviewed entries).

Sub-pathway: xanthine from guanine
Step 1 of 1: guanine deaminase (EC 3.5.4.3). Genes: BDW02DRAFT_195174 (A0A6A5KIG9)
  guanine + H2O + H(+) = xanthine + NH4(+) [RHEA:14665]
